# Cell cycle organisation > DNA replication > preinitiation > DNA topoisomerase (TOP1)

Organism: Pisum sativum
Source: MapMan bin assignment (PLAZA 5.0)

Genes assigned to this bin (2):
- Psat3g192280
- Psat6g102320

Identifier: 13.2.1.5
Parent bin: Cell cycle organisation > DNA replication > preinitiation
